Cholesterol metabolism - Heterocephalus glaber (naked mole-rat)
KEGG pathway hgl04979
Organism: Heterocephalus glaber (naked mole-rat) (Eukaryotes > Animals > Mammals > Rodents)
Genes are placed on KEGG's reference pathway by orthology. The organism may not use every step.
Class: Organismal Systems > Digestive system

[Interactions and regulation (reference wiring, genes placed by orthology)]
Apoc2 activates Lpl.
Abca1 binds Apoa1.
Apoa1 activates Lcat.
Apoc1 activates Lcat.
Apoh activates Lpl.
Angptl8 activates Angptl3/Angptl4.
Angptl3/Angptl4 inhibits Lpl.
Apoa1 binds Abca1.
Apoc1 inhibits Cetp.
Apob binds Sort1 and Ldlr.
Pcsk9 inhibits Ldlr by binding.
Ldlrap1 binds Ldlr.
Apoe binds Lrp1/Lrp2.
Lrpap1 inhibits Lrp1/Lrp2.
Mylip ubiquitinates Ldlr.
Stard3 binds Vapa/Vapb.
Npc1 binds Osbpl5.
Stard3 binds Vdac1/Vdac2/Vdac3.
Vdac1/Vdac2/Vdac3 binds Tspo/Tspo2.
Tspo/Tspo2 binds Vdac1/Vdac2/Vdac3.
Vdac1/Vdac2/Vdac3 binds Star.
Sort1 binds Apob.

[Genes]
Cyp27a1 (101700018): sterol 26-hydroxylase, mitochondrial [K00488; EC 1.14.15.15]
Cyp7a1 (101701685): cholesterol 7-alpha-monooxygenase [K00489; EC 1.14.14.23]
Soat2 (101718579): sterol O-acyltransferase 2 [K00637; EC 2.3.1.26]
Soat1 (101725301): sterol O-acyltransferase 1 [K00637; EC 2.3.1.26]
Lcat (101700977): lecithin-cholesterol acyltransferase [K00650; EC 2.3.1.43]
Lipa (101713991): lipase A, lysosomal acid type [K01052; EC 3.1.1.13]
Lpl (101703016): lipoprotein lipase [K01059; EC 3.1.1.34]
Apoe (101717206): apolipoprotein E [K04524]
Lrp1 (101723541): LDL receptor related protein 1 [K04550]
Abca1 (101704546): ATP-binding cassette, subfamily A (ABC1), member 1 [K05641]
Abcb11 (101716542): ATP binding cassette subfamily B member 11 [K05664]
Abcg5 (101721545): ATP-binding cassette, subfamily G (WHITE), member 5 (sterolin 1) [K05683]
Abcg8 (101723060): ATP-binding cassette, subfamily G (WHITE), member 8 (sterolin 2) [K05684]
Tspo (101713080): translocator protein [K05770]
Tspo2 (101722174): translocator protein 2 [K05770]
Vdac1 (101708247): voltage dependent anion channel 1 [K05862]
Vapa (101713962): VAMP associated protein A [K06096]
Lrp2 (101717800): LDL receptor related protein 2 [K06233]
Cd36 (101703900): CD36 molecule [K06259]
Apoa1 (101725714): apolipoprotein A1 [K08757]
Apoa2 (101701317): apolipoprotein A2 [K08758]
Apoc3 (101725083): apolipoprotein C-III [K08759]
Apoa4 (101724709): apolipoprotein A-IV [K08760]
Pltp (101721295): phospholipid transfer protein [K08761]
Angptl4 (101718658): angiopoietin like 4 [K08767]
Mylip (101712362): myosin regulatory light chain interacting protein [K10637; EC 2.3.2.27]
Vapb (101711978): VAMP associated protein B and C [K10707]
Npc1 (101710344): NPC intracellular cholesterol transporter 1 [K12385]
Sort1 (101698000): sortilin 1 [K12388]
Ldlr (101703463): low density lipoprotein receptor [K12473]
Ldlrap1 (101699111): low density lipoprotein receptor adaptor protein 1 [K12474]
Pcsk9 (101700911): proprotein convertase subtilisin/kexin type 9 [K13050; EC 3.4.21.-]
Npc2 (101700822): NPC intracellular cholesterol transporter 2 [K13443]
Scarb1 (101703927): scavenger receptor class B member 1 [K13885]
Nceh1 (101703160): neutral cholesterol ester hydrolase 1 [K14349; EC 3.1.1.-]
Apob (101703081): apolipoprotein B [K14462]
Vdac2 (101723570): voltage dependent anion channel 2 [K15040]
Vdac3 (101709540): voltage dependent anion channel 3 [K15041]
Cetp (101703105): cholesteryl ester transfer protein [K16835]
Star (101708935): steroidogenic acute regulatory protein [K16931]
Apoh (101716619): apolipoprotein H [K17305]
Osbpl5 (101700563): oxysterol binding protein like 5 [K20464]
Lipc (101698662): lipase C, hepatic type [K22283; EC 3.1.1.3]
Lipg (101720691): lipase G, endothelial type [K22284; EC 3.1.1.3]
Apoc1 (101717774): apolipoprotein C-I [K22286]
Apoc2 (101718126): apolipoprotein C-II [K22287]
Angptl3 (101717388): angiopoietin-like 3 [K22288]
Angptl8 (101706461): angiopoietin-like 8 [K22289]
Lrpap1 (101724769): alpha-2-macroglobulin receptor-associated protein [K22290]
Stard3 (101706927): StAR-related lipid transfer protein 3 [K22291]
